Organism: Triticum aestivum
Source: MapMan bin assignment (PLAZA 5.0)

Subunit alpha (3):
LOC123043077, LOC123050972, LOC123186940

Subunit beta (6):
LOC123102103, LOC123104909, LOC123110244, LOC123113200, LOC123119286, LOC123122721

MapMan bin: Lipid metabolism > fatty acid biosynthesis > acetyl-CoA generation > plastidial pyruvate dehydrogenase complex > E1 pyruvate dehydrogenase subcomplex
Identifier: 5.1.2.2.1
Parent bin: Lipid metabolism > fatty acid biosynthesis > acetyl-CoA generation > plastidial pyruvate dehydrogenase complex
Child terms with annotated genes: Lipid metabolism > fatty acid biosynthesis > acetyl-CoA generation > plastidial pyruvate dehydrogenase complex > E1 pyruvate dehydrogenase subcomplex > subunit alpha (3); Lipid metabolism > fatty acid biosynthesis > acetyl-CoA generation > plastidial pyruvate dehydrogenase complex > E1 pyruvate dehydrogenase subcomplex > subunit beta (6)
